A KEGG organism pathway
Organism: Clavibacter californiensis (Prokaryotes > Bacteria > Actinomycetota > Clavibacter)
The steps and any description are KEGG's general ones. This genome's genes are matched to them by orthology.
Only part of this genome's gene assignments is listed here.

[Reaction sequence 1]
Step 1: Acetyl-CoA + Oxaloacetate <=> Citrate. Citrate + CoA <=> Acetyl-CoA + H2O + Oxaloacetate (R00351, EC 2.3.3.1, 2.3.3.5). Catalysed by citrate synthase: FGD68_13325; 2-methylcitrate synthase: FGD68_14165.
Step 2: Citrate <=> Isocitrate. Citrate <=> cis-Aconitate + H2O (R01325, EC 4.2.1.3). Catalysed by aconitate hydratase A / 2-methylisocitrate dehydratase: acnA (FGD68_10725). Then: Isocitrate <=> cis-Aconitate + H2O (R01900, EC 4.2.1.3). Catalysed by aconitate hydratase A / 2-methylisocitrate dehydratase: acnA. Alternatively: Citrate <=> Isocitrate (R01324, EC 4.2.1.3). Catalysed by aconitate hydratase A / 2-methylisocitrate dehydratase: acnA.
Step 3: Isocitrate => 2-Oxoglutarate. Isocitrate + NADP+ <=> Oxalosuccinate + NADPH + H+ (R01899, EC 1.1.1.42). Catalysed by isocitrate dehydrogenase: FGD68_14985. Then: Oxalosuccinate <=> 2-Oxoglutarate + CO2 (R00268, EC 1.1.1.42). Catalysed by isocitrate dehydrogenase: FGD68_14985. Alternatively: Isocitrate + NADP+ <=> 2-Oxoglutarate + CO2 + NADPH + H+ (R00267, EC 1.1.1.42). Catalysed by isocitrate dehydrogenase: FGD68_14985.
Step 4: 2-Oxoglutarate + Enzyme N6-(lipoyl)lysine => [Dihydrolipoyllysine-residue succinyltransferase] S-succinyldihydrolipoyllysine. 2-Oxoglutarate + Thiamin diphosphate <=> 3-Carboxy-1-hydroxypropyl-ThPP + CO2 (R00621, EC 1.2.4.2). Catalysed by multifunctional 2-oxoglutarate metabolism enzyme: FGD68_08985. Then: 3-Carboxy-1-hydroxypropyl-ThPP + Enzyme N6-(lipoyl)lysine <=> [Dihydrolipoyllysine-residue succinyltransferase] S-succinyldihydrolipoyllysine + Thiamin diphosphate (R03316, EC 1.2.4.2). Catalysed by multifunctional 2-oxoglutarate metabolism enzyme: FGD68_08985. Alternatively: 2-Oxoglutarate + Enzyme N6-(lipoyl)lysine <=> [Dihydrolipoyllysine-residue succinyltransferase] S-succinyldihydrolipoyllysine + CO2 (R01700, EC 1.2.4.2). Catalysed by multifunctional 2-oxoglutarate metabolism enzyme: FGD68_08985.
Step 5: [Dihydrolipoyllysine-residue succinyltransferase] S-succinyldihydrolipoyllysine <=> Succinyl-CoA + Enzyme N6-(dihydrolipoyl)lysine. Succinyl-CoA + Enzyme N6-(dihydrolipoyl)lysine <=> CoA + [Dihydrolipoyllysine-residue succinyltransferase] S-succinyldihydrolipoyllysine (R02570, EC 2.3.1.61). Catalysed by multifunctional 2-oxoglutarate metabolism enzyme: FGD68_08985.
Step 6: Enzyme N6-(dihydrolipoyl)lysine <=> Enzyme N6-(lipoyl)lysine. Enzyme N6-(dihydrolipoyl)lysine + NAD+ <=> Enzyme N6-(lipoyl)lysine + NADH + H+ (R07618, EC 1.8.1.4). Catalysed by dihydrolipoyl dehydrogenase: lpdA (FGD68_10640).
Step 7: Succinyl-CoA <=> Succinate. ATP + Succinate + CoA <=> ADP + Orthophosphate + Succinyl-CoA (R00405, EC 6.2.1.5). Catalysed by succinyl-CoA synthetase alpha subunit: sucD (FGD68_15050); succinyl-CoA synthetase beta subunit: sucC (FGD68_15055).
Step 8: Succinate <=> Fumarate. Quinone + Succinate <=> Hydroquinone + Fumarate (R02164, EC 1.3.5.1). Catalysed by succinate dehydrogenase flavoprotein subunit: sdhA (FGD68_06920); succinate dehydrogenase iron-sulfur subunit: FGD68_06915; succinate dehydrogenase cytochrome b subunit: sdhC (FGD68_06930).
Step 9: Fumarate <=> (S)-Malate. (S)-Malate <=> Fumarate + H2O (R01082, EC 4.2.1.2). Catalysed by fumarate hydratase, class II: FGD68_13580.
Step 10: (S)-Malate => Oxaloacetate. (S)-Malate + Quinone <=> Oxaloacetate + Hydroquinone (R00361, EC 1.1.5.4). Catalysed by malate dehydrogenase (quinone): FGD68_06600.

[Reaction sequence 2]
Step 1: Pyruvate + Thiamin diphosphate => 2-(alpha-Hydroxyethyl)thiamine diphosphate. Pyruvate + Thiamin diphosphate <=> 2-(alpha-Hydroxyethyl)thiamine diphosphate + CO2 (R00014, EC 1.2.4.1). Catalysed by pyruvate dehydrogenase E1 component: aceE (FGD68_10525).
Step 2: 2-(alpha-Hydroxyethyl)thiamine diphosphate + Enzyme N6-(lipoyl)lysine <=> [Dihydrolipoyllysine-residue acetyltransferase] S-acetyldihydrolipoyllysine + Thiamin diphosphate (R03270, EC 1.2.4.1). Catalysed by pyruvate dehydrogenase E1 component: aceE.
Step 3: [Dihydrolipoyllysine-residue acetyltransferase] S-acetyldihydrolipoyllysine <=> Acetyl-CoA + Enzyme N6-(dihydrolipoyl)lysine. Acetyl-CoA + Enzyme N6-(dihydrolipoyl)lysine <=> CoA + [Dihydrolipoyllysine-residue acetyltransferase] S-acetyldihydrolipoyllysine (R02569, EC 2.3.1.12). Catalysed by pyruvate dehydrogenase E2 component (dihydrolipoyllysine-residue acetyltransferase): sucB (FGD68_10635).
- Alternative to steps 1-3: Pyruvate => Acetyl-CoA. Pyruvate + CoA + NAD+ <=> Acetyl-CoA + CO2 + NADH + H+ (R00209, EC 1.2.1.104). Catalysed by pyruvate dehydrogenase E1 component: aceE; dihydrolipoyl dehydrogenase: lpdA; pyruvate dehydrogenase E2 component (dihydrolipoyllysine-residue acetyltransferase): sucB.
Step 4: Enzyme N6-(dihydrolipoyl)lysine <=> Enzyme N6-(lipoyl)lysine. Reaction R07618 (lpdA), as in step 6 of reaction sequence 1.

[Further reactions]
- Oxaloacetate => Phosphoenolpyruvate. GTP + Oxaloacetate <=> GDP + Phosphoenolpyruvate + CO2 (R00431, EC 4.1.1.32). Catalysed by phosphoenolpyruvate carboxykinase (GTP): FGD68_09760.
- Oxaloacetate => Phosphoenolpyruvate. ITP + Oxaloacetate <=> IDP + Phosphoenolpyruvate + CO2 (R00726, EC 4.1.1.32). Catalysed by phosphoenolpyruvate carboxykinase (GTP): FGD68_09760.
- Pyruvate => Oxaloacetate. ATP + Pyruvate + HCO3- <=> ADP + Orthophosphate + Oxaloacetate (R00344, EC 6.4.1.1). Catalysed by pyruvate carboxylase: FGD68_11870.

Name of this pathway: Citrate cycle (TCA cycle) - Clavibacter californiensis
KEGG pathway ccaf00020
Class: Metabolism > Carbohydrate metabolism

[Modules complete in this genome]
- Citrate cycle, first carbon oxidation, oxaloacetate => 2-oxoglutarate (M00010)
- Citrate cycle, second carbon oxidation, 2-oxoglutarate => oxaloacetate (M00011)
- Gluconeogenesis, oxaloacetate => fructose-6P (M00003)
- Citrate cycle (TCA cycle, Krebs cycle) (M00009)
- Pyruvate oxidation, pyruvate => acetyl-CoA (M00307)
- Methylcitrate cycle (M00982)
